Pathway: Bacterial chemotaxis - Pseudomonas viridinivis
KEGG pathway pvii02030
Organism: Pseudomonas viridinivis (Prokaryotes > Bacteria > other Gammaproteobacteria > Pseudomonas)
Projected from a reference pathway through KEGG orthologs, so not all of it need apply to this organism.
Only part of this genome's gene assignments is listed here.
Class: Cellular Processes > Cell motility

Chemotaxis is the process by which cells sense chemical gradients in their environment and then move towards more favorable conditions. In chemotaxis, events at the receptors control autophosphorylation of the CheA histidine kinase, and the phosphohistidine is the substrate for the response regulator CheY, which catalyzes the transfer of the phosphoryl group to a conserved aspartate. The resulting CheY-P can interact with the switch mechanism in the motor. This interaction causes a change in behavior, such as in direction or speed of rotation of flagella.

Genes
* fliM (AABC73_08615): flagellar motor switch protein FliM [K02416]
